# Protein homeostasis > protein quality control > ribosome-associated chaperone activities > co-chaperone (Jjj1)

Organism: Arabidopsis thaliana
Source: MapMan bin assignment (MapMan store resource 532)

Genes assigned to this bin (1):
- AT1G74250 (DNAJ heat shock N-terminal domain-containing protein)

Identifier: 19.1.2.2
Parent bin: Protein homeostasis > protein quality control > ribosome-associated chaperone activities
